Organism: Phocaeicola dorei CL02T12C06. Proteins placed by automatic annotation (unreviewed entries).

Sub-pathway: IMP from 5-formamido-1-(5-phospho-D-ribosyl)imidazole-4-carboxamide
Step 1 of 1: IMP cyclohydrolase (EC 3.5.4.10); phosphoribosylaminoimidazolecarboxamide formyltransferase (EC 2.1.2.3). Genes: purH (HMPREF1064_04506, I9QDC0)
  IMP + H2O = 5-formamido-1-(5-phospho-D-ribosyl)imidazole-4-carboxamide [RHEA:18445]
  (6R)-10-formyltetrahydrofolate + 5-amino-1-(5-phospho-beta-D-ribosyl)imidazole-4-carboxamide = 5-formamido-1-(5-phospho-D-ribosyl)imidazole-4-carboxamide + (6S)-5,6,7,8-tetrahydrofolate [RHEA:22192]

Sub-pathway: N(1)-(5-phospho-D-ribosyl)glycinamide from 5-phospho-alpha-D-ribose 1-diphosphate
Step 1 of 2: amidophosphoribosyltransferase (EC 2.4.2.14). Genes: HMPREF1064_04010 (I9QGN7)
  5-phospho-beta-D-ribosylamine + L-glutamate + diphosphate = 5-phospho-alpha-D-ribose 1-diphosphate + L-glutamine + H2O [RHEA:14905]
Step 2 of 2: phosphoribosylamine--glycine ligase (EC 6.3.4.13). Genes: purD (HMPREF1064_01688, I9R1J7)
  5-phospho-beta-D-ribosylamine + glycine + ATP = N(1)-(5-phospho-beta-D-ribosyl)glycinamide + ADP + phosphate + H(+) [RHEA:17453]

Sub-pathway: N(2)-formyl-N(1)-(5-phospho-D-ribosyl)glycinamide from N(1)-(5-phospho-D-ribosyl)glycinamide (10-formyl THF route)
Step 1 of 1: phosphoribosylglycinamide formyltransferase 1 (EC 2.1.2.2). Genes: purN (HMPREF1064_01742, I8WDF5)
  N(1)-(5-phospho-beta-D-ribosyl)glycinamide + (6R)-10-formyltetrahydrofolate = N(2)-formyl-N(1)-(5-phospho-beta-D-ribosyl)glycinamide + (6S)-5,6,7,8-tetrahydrofolate + H(+) [RHEA:15053]

Sub-pathway: N(2)-formyl-N(1)-(5-phospho-D-ribosyl)glycinamide from N(1)-(5-phospho-D-ribosyl)glycinamide (formate route)
Step 1 of 1: phosphoribosylglycinamide formyltransferase 2 (EC 6.3.1.21). Genes: purT (HMPREF1064_00412, I9G0H8)
  N(1)-(5-phospho-beta-D-ribosyl)glycinamide + formate + ATP = N(2)-formyl-N(1)-(5-phospho-beta-D-ribosyl)glycinamide + ADP + phosphate + H(+) [RHEA:24829]

Sub-pathway: 5-amino-1-(5-phospho-D-ribosyl)imidazole from N(2)-formyl-N(1)-(5-phospho-D-ribosyl)glycinamide
Step 1 of 2: phosphoribosylformylglycinamidine synthase (EC 6.3.5.3). Genes: purL (HMPREF1064_02242, I8W9J8)
  N(2)-formyl-N(1)-(5-phospho-beta-D-ribosyl)glycinamide + L-glutamine + ATP + H2O = 2-formamido-N(1)-(5-O-phospho-beta-D-ribosyl)acetamidine + L-glutamate + ADP + phosphate + H(+) [RHEA:17129]
Step 2 of 2: phosphoribosylformylglycinamidine cyclo-ligase (EC 6.3.3.1). Genes: HMPREF1064_02226 (I9QYZ0)
  2-formamido-N(1)-(5-O-phospho-beta-D-ribosyl)acetamidine + ATP = 5-amino-1-(5-phospho-beta-D-ribosyl)imidazole + ADP + phosphate + H(+) [RHEA:23032]

Sub-pathway: 5-amino-1-(5-phospho-D-ribosyl)imidazole-4-carboxylate from 5-amino-1-(5-phospho-D-ribosyl)imidazole (N5-CAIR route)
Step 2 of 2: 5-(carboxyamino)imidazole ribonucleotide mutase (EC 5.4.99.18). Genes: purE (HMPREF1064_01204, I9R4B3)
  5-carboxyamino-1-(5-phospho-D-ribosyl)imidazole + H(+) = 5-amino-1-(5-phospho-D-ribosyl)imidazole-4-carboxylate [RHEA:13193]

Sub-pathway: 5-amino-1-(5-phospho-D-ribosyl)imidazole-4-carboxamide from 5-amino-1-(5-phospho-D-ribosyl)imidazole-4-carboxylate
Step 1 of 2: phosphoribosylaminoimidazolesuccinocarboxamide synthase (EC 6.3.2.6). Genes: purC (HMPREF1064_00734, I8WM71)
  5-amino-1-(5-phospho-D-ribosyl)imidazole-4-carboxylate + L-aspartate + ATP = (2S)-2-[5-amino-1-(5-phospho-beta-D-ribosyl)imidazole-4-carboxamido]succinate + ADP + phosphate + 2 H(+) [RHEA:22628]
Step 2 of 2: adenylosuccinate lyase (EC 4.3.2.2). Genes: HMPREF1064_05084 (I9Q733)
  (2S)-2-[5-amino-1-(5-phospho-beta-D-ribosyl)imidazole-4-carboxamido]succinate = 5-amino-1-(5-phospho-beta-D-ribosyl)imidazole-4-carboxamide + fumarate [RHEA:23920]
  N(6)-(1,2-dicarboxyethyl)-AMP = fumarate + AMP [RHEA:16853]

Sub-pathway: formate from 10-formyl-5,6,7,8-tetrahydrofolate
Step 1 of 1: formyltetrahydrofolate deformylase (EC 3.5.1.10). Genes: purU (HMPREF1064_02679, I9QU20)
  (6R)-10-formyltetrahydrofolate + H2O = (6S)-5,6,7,8-tetrahydrofolate + formate + H(+) [RHEA:19833]

Pathway: IMP biosynthesis via de novo pathway (purine metabolism) in Phocaeicola dorei CL02T12C06.
